One subsystem of EMBL GEMs Pseudoxanthobacter soli DSM 19599, a genome-scale metabolic model of Pseudoxanthobacter soli DSM 19599: 20 reactions and 6 genes.
The model file names no subsystems; reactions are grouped by the subsystem or pathway that their identifiers have in BiGG, VMH, KEGG or MetaCyc, so a group may be only a fragment of its pathway.

reaction | equation | compartment | EC | gene rule | PMID
Ketogluconate transport via diffusion  extracellular to periplasm | 2-Dehydro-D-gluconate [extracellular space] ⇌ 2-Dehydro-D-gluconate [periplasm] | several | - | - | -
3OXOADPt LPAREN ex RPAREN | 3-Oxoadipate [extracellular space] ⇌ 3-Oxoadipate [periplasm] | several | - | - | -
4-Hydroxybenzoate transport (extracellular) | 4-Hydroxybenzoate [extracellular space] ⇌ 4-Hydroxybenzoate [periplasm] | several | - | WP_073626425.1 or WP_073631734.1 | -
Arsenate transporter (extracellular to periplasm) | Arsenate [extracellular space] ⇌ Arsenate [periplasm] | several | - | WP_073626425.1 or WP_073631734.1 | -
Butanol transport via diffusion (extracellular to periplasm) | Butanol [extracellular space] ⇌ Butanol [periplasm] | several | - | WP_073626425.1 or WP_073631734.1 | -
Benzyl alcohol transport via diffusion (extraorganism to periplasm) | Benzyl alcohol [periplasm] ⇌ Benzyl alcohol [extracellular space] | several | - | WP_073626425.1 or WP_073631734.1 | -
Benzoate transport via diffusion (extracellular to periplasm) | Benzoate [extracellular space] ⇌ Benzoate [periplasm] | several | - | WP_073626425.1 or WP_073631734.1 | -
Cromate transport via diffusion (extracellular to periplasm) | Chromate [extracellular space] ⇌ Chromate [periplasm] | several | - | WP_073626425.1 or WP_073631734.1 | -
Fe-enterobactin transport via ton system (extracellular) | Fe-enterobactin [extracellular space] + H+ [periplasm] → H+ [cytosol] + Fe-enterobactin [periplasm] | several | - | - | -
Guanine transport via diffusion (extracellular to periplasm) | Guanine [extracellular space] ⇌ Guanine [periplasm] | several | - | WP_073626425.1 or WP_073631734.1 | -
4-hydroxyphenylacetate transport via diffusion (extracellular to periplasm) | 4-Hydroxyphenylacetate [extracellular space] ⇌ 4-Hydroxyphenylacetate [periplasm] | several | - | WP_073629211.1 | -
KDO(2)-lipid IV A transport via vector (periplasm to extracellular) | KDO(2)-lipid IV(A) [periplasm] → KDO(2)-lipid IV(A) [extracellular space] | several | - | - | -
Xylt1 | M-Xylene [extracellular space] ⇌ M-Xylene [periplasm] | several | - | - | -
P Xylt1 | P-methyltoluene [extracellular space] ⇌ P-methyltoluene [periplasm] | several | - | - | -
Salmochelin S4 Fe III transport via ton system extracellular | H+ [periplasm] + Salmochelin-S4-Fe-III [extracellular space] → H+ [cytosol] + Salmochelin-S4-Fe-III [periplasm] | several | - | - | -
Toluene  outer membrane porin transport | Toluene [extracellular space] ⇌ Toluene [periplasm] | several | - | WP_073626425.1 or WP_073631734.1 | -
Novobiocin transport via diffusion (extracellular to periplasm) | Novobiocin [extracellular space] ⇌ Novobiocin [periplasm] | several | - | none (spontaneous) | -
Novobiocin transport via TolC system | H+ [periplasm] + Novobiocin [periplasm] → H+ [cytosol] + Novobiocin [extracellular space] | several | - | WP_073632240.1 and WP_084563701.1 and WP_084565049.1 | -
Rifampin transport via diffusion (extracellular to periplasm) | Rifampin [extracellular space] ⇌ Rifampin [periplasm] | several | - | none (spontaneous) | -
Rifampin transport via TolC system | H+ [periplasm] + Rifampin [periplasm] → H+ [cytosol] + Rifampin [extracellular space] | several | - | WP_073632240.1 and WP_084563701.1 and WP_084565049.1 | -

Genes: WP_073626425.1, WP_073631734.1, WP_073629211.1, WP_073632240.1, WP_084563701.1, WP_084565049.1

Subsystem: Transport, Outer Membrane